UDP-alpha-D-xylose biosynthesis in Flavobacterium limnosediminis JC2902

Class: Nucleotide-sugar biosynthesis. Proteins placed by automatic annotation (unreviewed entries).

Other members. Genes: FLJC2902T_04780 (V6STF4)
